One subsystem of 480036.3 (emmamglass/ProbioticsAndWomensHealth), a genome-scale metabolic model of Nocardia blacklockiae: 4 reactions and 4 genes.
The model file names no subsystems; reactions are grouped by the subsystem or pathway that their identifiers have in BiGG, VMH, KEGG or MetaCyc, so a group may be only a fragment of its pathway.
The model names genes by KEGG entries, such as pmeg:FNZ07_14645. These are probably homologs, not this organism's own genes.

1. rxn07804, EC 1.-.-.-
   Trinitrotoluene + 2 NADPH + 2 H+ ⇌ 4-Hydroxylamino-2,6-dinitrotoluene + H2O + 2 NADP  (cytosol)
   Genes: pmeg:FNZ07_14645 or care:LT85_0244 or ntp:CRH09_38875

2. rxn07807, EC 1.-.-.-
   2 NADH + 2 H+ + Trinitrotoluene ⇌ H2O + 2 NAD + 4-Hydroxylamino-2,6-dinitrotoluene  (cytosol)
   Genes: pmeg:FNZ07_14645 or care:LT85_0244 or ntp:CRH09_38875

3. rxn07832, EC 1.-.-.-
   2 NADH + 2 H+ + Trinitrotoluene ⇌ 2-Hydroxylamino-4,6-dinitrotoluene + H2O + 2 NAD  (cytosol)
   Genes: pmeg:FNZ07_14645 or care:LT85_0244 or ntp:CRH09_38875

4. acetyl-CoA:2,4-diamino-6-nitrotoluene N-acetyltransferase, EC 2.3.1.5
   2,4-Diamino-6-nitrotoluene + Acetyl-CoA → 4-Acetamido-2-amino-6-nitrotoluene + CoA  (cytosol)
   Genes: msp:Mspyr1_03210

Genes: pmeg:FNZ07_14645, care:LT85_0244, ntp:CRH09_38875, msp:Mspyr1_03210

Subsystem: Nitrotoluene degradation